Regulon: Solyc02g037530.2 targets
Species: Solanum lycopersicum
Database: PlantRegMap
Method: promoter motif matches that lie in conserved elements or pass the FunTFBS conservation filter

Targets with a functional binding site (FunTFBS) (6):
IAA4, PIP1-7, Solyc01g066120.1, Solyc02g065470.1, Solyc03g058490.1, Solyc08g065310.2

Targets with a motif in a conserved element (123):
SAM3, Solyc02g094390.2, Solyc02g070630.2, Solyc03g006070.2, Solyc10g083640.1, Solyc09g056320.1, Solyc01g049890.2, Solyc06g065920.2, rem-2, Solyc12g088440.1, Solyc08g077510.2, Solyc12g077470.1, Solyc06g083210.2, Solyc07g053580.1, Solyc03g123720.2, Solyc07g020720.1, Solyc11g056270.1, Solyc03g031720.2, Solyc08g005210.2, Solyc02g081210.2, Solyc10g084350.1, Solyc11g013080.1, Solyc01g107200.2, Solyc01g058490.1, Solyc01g086940.2,
Solyc11g010890.1, Solyc06g072490.2, Solyc03g026230.1, Solyc05g016120.1, Solyc10g080290.1, Solyc01g017400.1, SAM2, Solyc07g041070.2, Solyc03g117730.2, Solyc05g016130.1, CAB7, Solyc03g116160.1, Solyc04g079690.2, Solyc11g027630.1, Solyc08g005060.2, Solyc06g051960.2, Solyc07g008190.2, Solyc02g093340.2, Solyc10g084360.1, Solyc07g066230.2, Solyc06g060720.2, Solyc09g056080.1, Solyc08g078220.2, Solyc10g080300.1, Solyc03g117840.2,
Solyc01g105680.2, Solyc06g024360.1, SWI3D, Solyc01g007730.2, Solyc04g073970.2, Solyc10g076580.1, Solyc07g054170.2, Solyc09g057820.1, ERF-D1, Solyc06g006090.1, Solyc11g013270.1, Solyc11g051180.1, Solyc05g009390.2, Solyc04g078130.2, ARF1, Solyc03g026220.2, Solyc04g005830.2, Solyc10g017890.1, Solyc01g007410.2, Solyc11g069170.1, Solyc05g018330.1, Solyc02g094580.2, Solyc08g007470.1, Solyc01g007400.1, TOP6A,
Solyc06g054100.1, Solyc10g019040.1, Solyc01g058200.2, Solyc02g093980.2, Solyc01g091740.2, Solyc02g081070.2, Solyc02g094640.2, Solyc11g030910.1, Solyc09g008480.2, Solyc02g062270.2, Solyc06g074040.1, Solyc02g069910.1, Solyc12g036610.1, Solyc02g067920.2, Solyc08g078860.2, Solyc11g012620.1, Solyc06g024260.1, Solyc10g081220.1, Solyc09g083280.2, Solyc03g051770.2, HY5, RBR1, Solyc07g063350.2, Solyc10g083140.1, MED20,
Solyc01g016460.2, Solyc09g075280.1, Solyc11g072160.1, Solyc11g056360.1, Solyc02g081030.2, Solyc03g019640.1, Solyc12g035810.1, Solyc09g090170.1, Solyc06g016760.1, Solyc01g081490.2, TRM13/14/15/33a, Solyc03g116890.2, MKK4, Solyc05g010260.2, Solyc08g062430.1, Solyc11g056530.1, Solyc04g049950.1, Solyc01g100260.2, Solyc04g005820.2, Solyc04g015740.2, Solyc00g011140.1, Solyc01g090490.1, Solyc10g083970.1
